UDP-N-acetyl-alpha-D-glucosamine biosynthesis in Candidatus Protofrankia californiensis

Class: Nucleotide-sugar biosynthesis. Proteins placed by automatic annotation (unreviewed entries).

Sub-pathway: UDP-N-acetyl-alpha-D-glucosamine from N-acetyl-alpha-D-glucosamine 1-phosphate
Step 1 of 1: UDP-N-acetylglucosamine diphosphorylase (EC 2.7.7.23); glucosamine-1-phosphate N-acetyltransferase (EC 2.3.1.157). Genes: glmU (FDG2_1106, A0A1C3NUY8)
  N-acetyl-alpha-D-glucosamine 1-phosphate + UTP + H(+) = UDP-N-acetyl-alpha-D-glucosamine + diphosphate [RHEA:13509]
  alpha-D-glucosamine 1-phosphate + acetyl-CoA = N-acetyl-alpha-D-glucosamine 1-phosphate + CoA + H(+) [RHEA:13725]
